Sulfur metabolism in Sphingomonas laterariae LNB2
Subsystem of EMBL GEMs Sphingomonas laterariae LNB2, a genome-scale metabolic model of Sphingomonas laterariae LNB2. It holds 4 reactions and 2 genes.
The model file names no subsystems; reactions are grouped by the subsystem or pathway that their identifiers have in BiGG, VMH, KEGG or MetaCyc, so a group may be only a fragment of its pathway.

1. Adenosine 5'-phosphosulfate reductase; (APSR), EC 1.8.4.10
   Adenosine 5'-phosphosulfate + Reduced thioredoxin => AMP + 2 H+ + Sulfite + Oxidized thioredoxin  (cytosol)
   Genes: WP_089218451.1

2. Sulfite reductase (ferredoxin dependent) (SULR3)
   8 H+ + Sulfite + 3 Ferredoxin (reduced form 4:2) => 3 H2O + Hydrogen sulfide + 3 Ferredoxin (oxidized form 4:2)  (cytosol)

3. FMNH2 dependent monooxygenase (FDMOtau)
   Reduced FMN + O2 + Taurine => Aminoacetaldehyde + FMN + H+ + H2O + Sulfite  (cytosol)
   Genes: WP_089218889.1

4. Metanesulfonate reductase  NADPH2 (MSULR), EC 1.8.2.2
   3 H2O + 3 NADP+ + Methanethiol <=> 4 H+ + Methanesulfonate + 3 NADPH  (cytosol)